Organism: Secale cereale
Source: MapMan bin assignment (PLAZA 5.0)

Genes assigned to this bin (3):
- GWHGASIY002121
- GWHGASIY011726
- GWHGASIY017134

MapMan bin: Cell cycle organisation > cytokinesis > phragmoplast microtubule organization > microtubule plus-end-tracking protein (EB1)
Identifier: 13.4.3.1
Parent bin: Cell cycle organisation > cytokinesis > phragmoplast microtubule organization
